MapMan bin: Nucleotide metabolism > pyrimidines > de novo biosynthesis > carbamoyl phosphate synthetase heterodimer
Species: Brassica napus
Database: MapMan bin assignment (PLAZA 5.0)
Identifier: 6.2.1.1
Parent bin: Nucleotide metabolism > pyrimidines > de novo biosynthesis
Child terms with annotated genes: Nucleotide metabolism > pyrimidines > de novo biosynthesis > carbamoyl phosphate synthetase heterodimer > large subunit (2); Nucleotide metabolism > pyrimidines > de novo biosynthesis > carbamoyl phosphate synthetase heterodimer > small subunit (4)

Nucleotide metabolism > pyrimidines > de novo biosynthesis > carbamoyl phosphate synthetase heterodimer > large subunit (2):
A09p36600, C05p28660

Nucleotide metabolism > pyrimidines > de novo biosynthesis > carbamoyl phosphate synthetase heterodimer > small subunit (4):
- A07p35920
- C06p43290
- C02p26550
- A02p15970
